# 484568 targets

Organism: Arabidopsis lyrata
Source: PlantRegMap
Method: promoter scan with the factor's binding motif, no further support

Genes with the motif in their promoter (178):
313092, 314605, 317861, 319804, 319822, 320384, 321523, 323324, 323521, 324181, 327754, 328440, 330609, 331717, 332082, 332991, 333017, 338787, 342480, 346783, 348178, 348692, 349596, 349657, 352125,
352593, 359210, 470083, 470088, 470649, 470918, 471537, 471683, 472497, 475003, 475798, 475854, 476546, 476547, 476922, 477038, 477039, 477061, 477741, 477858, 478013, 478354, 478391, 478975, 479525,
479643, 479772, 480001, 480923, 480981, 481210, 481363, 481501, 481948, 482593, 482616, 482657, 482658, 482988, 483257, 483572, 484033, 484476, 484510, 484604, 485290, 485468, 485526, 485711, 485955,
486012, 486137, 486829, 487046, 487374, 487553, 488004, 488158, 488406, 488476, 488703, 488738, 488851, 489084, 489367, 489543, 489677, 489995, 490476, 490828, 491088, 491382, 491404, 491406, 491553,
491730, 492502, 493174, 493208, 494151, 494311, 494784, 494882, 495277, 495666, 496317, 890006, 891912, 892759, 892760, 895033, 895990, 897477, 899271, 900288, 903064, 903067, 904450, 905663, 912634,
914147, 914902, 915525, 919141, 920074, 921289, 922138, 922550, 922573, 923482, 924370, 924960, 925850, 926183, 926969, 928831, 929254, 929279, 930012, 930649, 931076, 931495, 931981, 932068, 932118,
932576, 934005, 934718, 935860, 936422, 936463, 936783, 939329, 939357, 939394, 939600, 942700, 942702, 942873, 943413, 944742, 945056, 945400, 945476, 945554, 945750, 946697, 947269, 948263, 949017,
949890, 950055, 952529
